One subsystem of EMBL GEMs Chitinophaga sancti DSM 784, a genome-scale metabolic model of Chitinophaga sancti DSM 784: 6 reactions and 6 genes.
The model file names no subsystems; reactions are grouped by the subsystem or pathway that their identifiers have in BiGG, VMH, KEGG or MetaCyc, so a group may be only a fragment of its pathway.

reaction | equation | compartment | EC | gene rule | PMID
Glutaminase | L-Glutamine + H2O -> L-Glutamate + Ammonium | periplasm | 6.3.5.5 | WP_072364309.1 | -
Glutamine synthetase | ATP + L-Glutamate + Ammonium -> ADP + L-Glutamine + H+ + Phosphate | cytosol | 6.3.1.2 | WP_083571524.1 | -
Glutaminase | L-Glutamine + H2O -> L-Glutamate + Ammonium | cytosol | 6.3.5.5 | WP_072359246.1 | -
Glutamate dehydrogenase  NAD | L-Glutamate + H2O + NAD+ -> 2-Oxoglutarate + H+ + NADH + Ammonium | cytosol | 1.4.1.4 | WP_072360461.1 | -
Glutamate dehydrogenase (NADP) | L-Glutamate + H2O + NADP+ <-> 2-Oxoglutarate + H+ + NADPH + Ammonium | cytosol | 1.4.1.4 | WP_072360461.1 | -
Glutamate synthase (NADPH) | 2-Oxoglutarate + L-Glutamine + H+ + NADPH -> 2 L-Glutamate + NADP+ | cytosol | 1.4.1.13 | WP_072358947.1 and WP_072359079.1 | -

Subsystem: Glutamate metabolism